# alpha-Linolenic acid metabolism - Oryctolagus cuniculus (rabbit)
KEGG pathway ocu00592
Organism: Oryctolagus cuniculus (rabbit) (Eukaryotes > Animals > Mammals > Lagomorpha)
Genes are placed on KEGG's reference pathway by orthology. The organism may not use every step.
Class: Metabolism > Lipid metabolism

## Reactions
* OPC8-CoA => trans-2-Enoyl-OPC8-CoA. OPC8-CoA + FAD <=> trans-2-Enoyl-OPC8-CoA + FADH2 (R07888, EC 1.3.3.6). Catalysed by acyl-CoA oxidase: ACOX1 (100338450), ACOX3 (103347455).
* 3-Oxo-OPC8-CoA => OPC6-CoA. OPC6-CoA + Acetyl-CoA <=> CoA + 3-Oxo-OPC8-CoA (R07891, EC 2.3.1.16). Catalysed by acetyl-CoA acyltransferase 1: ACAA1 (100340554).
* OPC6-CoA => trans-2-Enoyl-OPC6-CoA. OPC6-CoA + FAD <=> trans-2-Enoyl-OPC6-CoA + FADH2 (R07892, EC 1.3.3.6). Catalysed by acyl-CoA oxidase: ACOX1, ACOX3.
* 3-Oxo-OPC6-CoA => OPC4-CoA. OPC4-CoA + Acetyl-CoA <=> CoA + 3-Oxo-OPC6-CoA (R07895, EC 2.3.1.16). Catalysed by acetyl-CoA acyltransferase 1: ACAA1.
* OPC4-CoA => trans-2-Enoyl-OPC4-CoA. OPC4-CoA + FAD <=> trans-2-Enoyl-OPC4-CoA + FADH2 (R07896, EC 1.3.3.6). Catalysed by acyl-CoA oxidase: ACOX1, ACOX3.
* 3-Oxo-OPC4-CoA => (+)-7-Isojasmonic acid CoA. (+)-7-Isojasmonic acid CoA + Acetyl-CoA <=> CoA + 3-Oxo-OPC4-CoA (R07899, EC 2.3.1.16). Catalysed by acetyl-CoA acyltransferase 1: ACAA1.
* (9Z,12Z,15Z)-Octadecatrienoic acid => Stearidonic acid. (9Z,12Z,15Z)-Octadecatrienoic acid + Reduced acceptor + Oxygen <=> Stearidonic acid + Acceptor + 2 H2O (R07861, EC 1.14.19.-). Catalysed by acyl-CoA 6-desaturase (Delta-6 desaturase): FADS2 (100352712).
* Phosphatidylcholine => (9Z,12Z,15Z)-Octadecatrienoic acid. Phosphatidylcholine + H2O <=> 1-Acyl-sn-glycero-3-phosphocholine + (9Z,12Z,15Z)-Octadecatrienoic acid (R07859, EC 3.1.1.4). Catalysed by secretory phospholipase A2: PLA2G12A (100358709), PLA2G12B (100340856), PLA2G3 (100338271), PLA2G1B (100347180), PLA2G2C (100342898), PLA2G2F (100343150), PLA2G2D (100343408), PLA2G5 (100343664), 100351425, 100343913, 100344421, PLA2G2E (100351928), 100344166, PLA2G10 (100341685), 100341937; phospholipase B1, membrane-associated: PLB1 (100009309); cytosolic phospholipase A2: PLA2G4B (100533118), PLA2G4F (100340517), PLA2G4D (100340775), PLA2G4E (100341033), PLA2G4A (100008748), PLA2G4C (100341237); calcium-independent phospholipase A2: PLA2G6 (100008961); HRAS-like suppressor 3: PLAAT3 (100343759), HRASLS2 (100344012).
* Phosphatidylcholine => (9Z,12Z,15Z)-Octadecatrienoic acid. Phosphatidylcholine + H2O <=> 2-Acyl-sn-glycero-3-phosphocholine + (9Z,12Z,15Z)-Octadecatrienoic acid (R07860, EC 3.1.1.32). Catalysed by HRAS-like suppressor 3: PLAAT3, HRASLS2.
